Lipid metabolism > lipid degradation > phospholipase activities > phospholipase A2 activities > phospholipase A2 (pPLA2-III)
Physcomitrium patens, MapMan bin assignment (PLAZA 5.0)

Identifier: 5.7.2.2.4
Parent bin: Lipid metabolism > lipid degradation > phospholipase activities > phospholipase A2 activities

Genes assigned to this bin (4):
- LOC112283018 (patatin-like protein 6)
- LOC112281741 (putative inactive patatin-like protein 9)
- LOC112283629 (patatin-like protein 6)
- LOC112286045 (putative inactive patatin-like protein 9)
